Secondary metabolism > phenolics > flavonoid biosynthesis > flavanones
Acer truncatum, MapMan bin assignment (PLAZA 5.0)

Identifier: 9.2.2.3
Parent bin: Secondary metabolism > phenolics > flavonoid biosynthesis
Child terms with annotated genes: Secondary metabolism > phenolics > flavonoid biosynthesis > flavanones > chalcone isomerase (2)

Secondary metabolism > phenolics > flavonoid biosynthesis > flavanones > chalcone isomerase (2):
- Atru.chr12.177
- Atru.chr12.582
